# Phytohormone action > strigolactone > biosynthesis > oxidoreductase (LBO)

Organism: Lupinus albus
Source: MapMan bin assignment (PLAZA 5.0)

Genes assigned to this bin (1):
- Lalb_Chr15g0083581

Identifier: 11.9.1.5
Parent bin: Phytohormone action > strigolactone > biosynthesis
